# Methane metabolism - Microbacterium resistens
KEGG pathway mrn00680
Organism: Microbacterium resistens (Prokaryotes > Bacteria > Actinomycetota > Microbacterium)
Derived from the reference map by orthology, which does not show that the pathway is active here.
Class: Metabolism > Energy metabolism

Methane is metabolized principally by methanotrophs and methanogens in the global carbon cycle. Methanotrophs consume methane as the only source of carbon, while methanogens produce methane as a metabolic byproduct. Methylotrophs, which are microorganisms that can obtain energy for growth by oxidizing one-carbon compounds, such as methanol and methane, are situated between methanotrophs and methanogens. Methanogens can obtain energy for growth by converting a limited number of substrates to methane under anaerobic conditions. Three types of methanogenic pathways are known: CO2 to methane, methanol to methane, and acetate to methane. Methanogens use 2-mercaptoethanesulfonate (CoM; coenzyme M) as the terminal methyl carrier in methanogenesis and have four enzymes for CoM biosynthesis. Coenzyme B-Coenzyme M heterodisulfide reductase (Hdr), requiring for the final reaction steps of methanogenic pathway, is divided into two types: cytoplasmic HdrABC in most methanogens and membrane-bound HdrED in Methanosarcina species. In methanotrophs and methyltrophs methane is oxidized to form formaldehyde, which is at the diverging point for further oxidation to CO2 for energy source and assimilation for biosynthesis. There are three pathways that convert formaldehyde to C2 or C3 compounds: serine pathway, ribulose monophosphate pathway, and xylulose monophosphate pathway. The first two pathways are found in prokaryotes and the third is found in yeast. As a special case of methylotrophs, various amines can be used as carbon sources in trimethylamine metabolism.

## Serine biosynthesis, glycerate-3P => serine (module M00020, complete in this genome)
Step 1: 3-Phospho-D-glycerate => 3-Phosphonooxypyruvate. 3-Phospho-D-glycerate + NAD+ <=> 3-Phosphonooxypyruvate + NADH + H+ (R01513, EC 1.1.1.95). Catalysed by D-3-phosphoglycerate dehydrogenase / 2-oxoglutarate reductase: serA (K8F61_06535), K8F61_12525, K8F61_15470.
Step 2: 3-Phosphonooxypyruvate => O-Phospho-L-serine. O-Phospho-L-serine + 2-Oxoglutarate <=> 3-Phosphonooxypyruvate + L-Glutamate (R04173, EC 2.6.1.52). Catalysed by phosphoserine aminotransferase: serC (K8F61_18990).
Step 3: O-Phospho-L-serine => L-Serine. O-Phospho-L-serine + H2O <=> L-Serine + Orthophosphate (R00582, EC 3.1.3.3). Catalysed by phosphoserine phosphatase: serB (K8F61_03835).

## Formaldehyde assimilation, ribulose monophosphate pathway (module M00345, partly present)
Step 1: D-Ribulose 5-phosphate + Formaldehyde => D-arabino-Hex-3-ulose 6-phosphate. Reaction R05338. No gene is listed for this step.
Step 2: D-arabino-Hex-3-ulose 6-phosphate => D-Fructose 6-phosphate. Reaction R05339. No gene is listed for this step.
Step 3: D-Fructose 6-phosphate => D-Fructose 1,6-bisphosphate. ATP + D-Fructose 6-phosphate <=> ADP + D-Fructose 1,6-bisphosphate (R00756, EC 2.7.1.11). Catalysed by ATP-dependent phosphofructokinase / diphosphate-dependent phosphofructokinase: K8F61_07100.
Step 4: D-Fructose 1,6-bisphosphate <=> D-Glyceraldehyde 3-phosphate. D-Fructose 1,6-bisphosphate <=> Glycerone phosphate + D-Glyceraldehyde 3-phosphate (R01068, EC 4.1.2.13). Catalysed by fructose-bisphosphate aldolase, class II: fbaA (K8F61_01065), K8F61_12860.

## Further reactions
Glycine => L-Serine. 5,10-Methylenetetrahydrofolate + Glycine + H2O <=> Tetrahydrofolate + L-Serine (R00945, EC 2.1.2.1). Catalysed by glycine hydroxymethyltransferase: K8F61_08775.
2-Phospho-D-glycerate <=> Phosphoenolpyruvate. 2-Phospho-D-glycerate <=> Phosphoenolpyruvate + H2O (R00658, EC 4.2.1.11). Catalysed by enolase 1/2/3: eno (K8F61_00870).
Phosphoenolpyruvate => Oxaloacetate. Orthophosphate + Oxaloacetate <=> H2O + Phosphoenolpyruvate + CO2 (R00345, EC 4.1.1.31). Catalysed by phosphoenolpyruvate carboxylase: K8F61_00805.
Oxaloacetate => (S)-Malate. (S)-Malate + NAD+ <=> Oxaloacetate + NADH + H+ (R00342, EC 1.1.1.37). Catalysed by malate dehydrogenase: K8F61_11330.
Acetate <=> Acetyl phosphate. ATP + Acetate <=> ADP + Acetyl phosphate (R00315, EC 2.7.2.1). Catalysed by acetate kinase: K8F61_04620.
Acetyl phosphate <=> Acetyl-CoA. Acetyl-CoA + Orthophosphate <=> CoA + Acetyl phosphate (R00230, EC 2.3.1.8). Catalysed by phosphate acetyltransferase: pta (K8F61_04625).
Acetate <=> Acetyl-CoA. ATP + Acetate + CoA <=> AMP + Diphosphate + Acetyl-CoA (R00235, EC 6.2.1.1). Catalysed by acetyl-CoA synthetase: K8F61_14000, acs (K8F61_18450).
(2R)-O-Phospho-3-sulfolactate => (2R)-3-Sulfolactate. (2R)-O-Phospho-3-sulfolactate + H2O <=> (2R)-3-Sulfolactate + Orthophosphate (R05789, EC 3.1.3.71). Catalysed by 2-phosphosulfolactate phosphatase: K8F61_04680.
(2R)-3-Sulfolactate => 3-Sulfopyruvate. (2R)-3-Sulfolactate + NAD+ <=> 3-Sulfopyruvate + NADH + H+ (R07136, EC 1.1.1.37). Catalysed by malate dehydrogenase: K8F61_11330.
D-Fructose 1,6-bisphosphate => D-Fructose 6-phosphate. D-Fructose 1,6-bisphosphate + H2O <=> D-Fructose 6-phosphate + Orthophosphate (R00762, EC 3.1.3.11). Catalysed by fructose-1,6-bisphosphatase II: glpX (K8F61_01070).
L-Serine => 5,10-Methylenetetrahydromethanopterin. L-Serine + 5,6,7,8-Tetrahydromethanopterin <=> 5,10-Methylenetetrahydromethanopterin + Glycine + H2O (R09099, EC 2.1.2.1). Catalysed by glycine hydroxymethyltransferase: K8F61_08775.
2-Phospho-D-glycerate <=> 3-Phospho-D-glycerate (R01518, EC 5.4.2.11). Catalysed by 2,3-bisphosphoglycerate-dependent phosphoglycerate mutase: K8F61_18820; 2,3-bisphosphoglycerate-dependent phosphoglycerate mutase: K8F61_05915.

## Compounds on the reference map, across all species
CO2; Pyruvate; Acetyl-CoA; Acetate; Oxaloacetate; Glycine; Glyoxylate; Formate; L-Serine; Formaldehyde; Phosphoenolpyruvate; L-Tyrosine; D-Fructose 6-phosphate; Tetrahydrofolate; Glycerone phosphate; D-Glyceraldehyde 3-phosphate; Methanol; 5,10-Methylenetetrahydrofolate; (S)-Malate; Hydroxypyruvate; Glycerone; 3-Phospho-D-glycerate; D-Ribulose 5-phosphate; Methylamine; Acetyl phosphate; D-Xylulose 5-phosphate; CO; D-Glycerate; 2-Oxoadipate; D-Fructose 1,6-bisphosphate; Tyramine; Dimethylamine; Trimethylamine; Sulfoacetaldehyde; 2-Phospho-D-glycerate; Methanofuran; Coenzyme F420; Formylmethanofuran; O-Phospho-L-serine; S-Formylglutathione; N-Methyl-L-glutamate; Reduced coenzyme F420; Trimethylamine N-oxide; 5,6,7,8-Tetrahydromethanopterin; 5-Formyl-5,6,7,8-tetrahydromethanopterin; Methane; 3-Phosphonooxypyruvate; Coenzyme M; 2-(Methylthio)ethanesulfonate; 5,10-Methenyltetrahydromethanopterin; L-Malyl-CoA; 5,10-Methylenetetrahydromethanopterin; 5-Methyl-5,6,7,8-tetrahydromethanopterin; Coenzyme B; 5-Amino-6-(1-D-ribitylamino)uracil; Coenzyme M 7-mercaptoheptanoylthreonine-phosphate heterodisulfide; 3-Sulfopyruvate; D-arabino-Hex-3-ulose 6-phosphate; (2R)-O-Phospho-3-sulfolactate; (2R)-3-Sulfolactate; S-(Hydroxymethyl)glutathione; (R)-(Homo)2-citrate; 2-Oxopimelate; 2-Oxosuberate; 7-Oxoheptanoic acid; 7-Mercaptoheptanoic acid; 7-Mercaptoheptanoylthreonine; (-)-threo-Iso(homo)2-citrate; (R)-(Homo)3-citrate; (-)-threo-Iso(homo)3-citrate; 5-Methyl-H4SPT; Tetrahydrosarcinapterin; Coenzyme F420-3; Coenzyme F420-1; Coenzyme F420-0; 7,8-Didemethyl-8-hydroxy-5-deazariboflavin; (2S)-Lactyl-2-diphospho-5'-guanosine; (2S)-2-Phospholactate; cis-(Homo)2-aconitate; cis-(Homo)3-aconitate; gamma-Glutamyltyramine; (5-Formylfuran-3-yl)methyl phosphate; [5-(Aminomethyl)furan-3-yl]methyl phosphate; [5-(Aminomethyl)furan-3-yl]methyl diphosphate; (4-{4-[2-(gamma-L-Glutamylamino)ethyl]phenoxymethyl}furan-2-yl)methanamine; 5-Amino-5-(4-hydroxybenzyl)-6-(D-ribitylimino)-5,6-dihydrouracil; Dehydro coenzyme F420-0; Enolpyruvoyl-2-diphospho-5'-guanosine

## Modules complete in this genome
Serine biosynthesis, glycerate-3P => serine (M00020)

## Related pathways
Glycolysis / Gluconeogenesis; Pentose phosphate pathway; Glycine, serine and threonine metabolism; Lysine biosynthesis; Glyoxylate and dicarboxylate metabolism; Other carbon fixation pathways; Riboflavin metabolism; Folate biosynthesis; Nitrogen metabolism; Sulfur metabolism
